A KEGG organism pathway
Organism: Anomalospiza imberbis (cuckoo-finch) (Eukaryotes > Animals > Birds > Passeriformes)
Projected from a reference pathway through KEGG orthologs, so not all of it need apply to this organism.
Only part of this genome's gene assignments is listed here.

## Reactions
* Pyruvate + Thiamin diphosphate => 2-(alpha-Hydroxyethyl)thiamine diphosphate. Pyruvate + Thiamin diphosphate <=> 2-(alpha-Hydroxyethyl)thiamine diphosphate + CO2 (R00014, EC 1.2.4.1). Catalysed by pyruvate dehydrogenase E1 component subunit beta: PDHB (137480795).
* 2-(alpha-Hydroxyethyl)thiamine diphosphate + Enzyme N6-(lipoyl)lysine <=> [Dihydrolipoyllysine-residue acetyltransferase] S-acetyldihydrolipoyllysine + Thiamin diphosphate (R03270, EC 1.2.4.1). Catalysed by pyruvate dehydrogenase E1 component subunit beta: PDHB.
* [Dihydrolipoyllysine-residue acetyltransferase] S-acetyldihydrolipoyllysine <=> Acetyl-CoA + Enzyme N6-(dihydrolipoyl)lysine. Acetyl-CoA + Enzyme N6-(dihydrolipoyl)lysine <=> CoA + [Dihydrolipoyllysine-residue acetyltransferase] S-acetyldihydrolipoyllysine (R02569, EC 2.3.1.12). Catalysed by pyruvate dehydrogenase E2 component (dihydrolipoyllysine-residue acetyltransferase): DLAT (137462183).
* Enzyme N6-(dihydrolipoyl)lysine <=> Enzyme N6-(lipoyl)lysine. Enzyme N6-(dihydrolipoyl)lysine + NAD+ <=> Enzyme N6-(lipoyl)lysine + NADH + H+ (R07618, EC 1.8.1.4). Catalysed by dihydrolipoyl dehydrogenase: DLD (137473761).
* Oxaloacetate <=> (S)-Malate. (S)-Malate + NAD+ <=> Oxaloacetate + NADH + H+ (R00342, EC 1.1.1.37). Catalysed by malate dehydrogenase: MDH1 (137471836); malate dehydrogenase: MDH2 (137485669).
* Phosphoenolpyruvate => Pyruvate. ATP + Pyruvate <=> ADP + Phosphoenolpyruvate (R00200, EC 2.7.1.40). Catalysed by pyruvate kinase: PKM (137482105).
* Acetyl phosphate => Acetate. Acetyl phosphate + H2O <=> Acetate + Orthophosphate (R00317, EC 3.6.1.7). Catalysed by acylphosphatase: ACYP2 (137471719), ACYP1 (137475483).
* Acetyl-CoA => Acetate. Acetyl-CoA + H2O <=> CoA + Acetate (R00227, EC 3.1.2.1). Catalysed by acetyl-CoA hydrolase: ACOT12 (137465501).
* Acetate <=> Acetyl adenylate. ATP + Acetate <=> Diphosphate + Acetyl adenylate (R00316, EC 6.2.1.1). Catalysed by acetyl-CoA synthetase: ACSS1 (137471583), ACSS2 (137483983).
* Acetyl adenylate <=> Acetyl-CoA. Acetyl adenylate + CoA <=> AMP + Acetyl-CoA (R00236, EC 6.2.1.1). Catalysed by acetyl-CoA synthetase: ACSS1, ACSS2.
* Acetyl-CoA => Acetoacetyl-CoA. 2 Acetyl-CoA <=> CoA + Acetoacetyl-CoA (R00238, EC 2.3.1.9). Catalysed by acetyl-CoA C-acetyltransferase: ACAT1 (137469045), ACAT2 (137470836).
* Pyruvate => Oxaloacetate. ATP + Pyruvate + HCO3- <=> ADP + Orthophosphate + Oxaloacetate (R00344, EC 6.4.1.1). Catalysed by pyruvate carboxylase: PC (137467088).
* Acetyl-CoA => Malonyl-CoA. ATP + Acetyl-CoA + HCO3- <=> ADP + Orthophosphate + Malonyl-CoA (R00742, EC 6.4.1.2). Catalysed by acetyl-CoA carboxylase / biotin carboxylase 2: ACACB (137484631); acetyl-CoA carboxylase / biotin carboxylase 1: ACACA (137485916).
* Phosphoenolpyruvate => Pyruvate. Nucleoside triphosphate + Pyruvate <=> NDP + Phosphoenolpyruvate (R02320, EC 2.7.1.40). Catalysed by pyruvate kinase: PKM.
* Oxaloacetate <=> Phosphoenolpyruvate. GTP + Oxaloacetate <=> GDP + Phosphoenolpyruvate + CO2 (R00431, EC 4.1.1.32). Catalysed by phosphoenolpyruvate carboxykinase (GTP): PCK1 (137484271).
* Oxaloacetate <=> Phosphoenolpyruvate. ITP + Oxaloacetate <=> IDP + Phosphoenolpyruvate + CO2 (R00726, EC 4.1.1.32). Catalysed by phosphoenolpyruvate carboxykinase (GTP): PCK1.
* (S)-Malate <=> Fumarate. (S)-Malate <=> Fumarate + H2O (R01082, EC 4.2.1.2). Catalysed by fumarate hydratase, class II: FH (137476778).
* (S)-Lactate <=> Pyruvate. (S)-Lactate + NAD+ <=> Pyruvate + NADH + H+ (R00703, EC 1.1.1.27). Catalysed by L-lactate dehydrogenase: LDHB (137474261), 137476040.
* Ethanol <=> Acetaldehyde. Ethanol + NADP+ <=> Acetaldehyde + NADPH + H+ (R00746, EC 1.1.1.2). Catalysed by alcohol dehydrogenase (NADP+): AKR1A1 (137478647).
* Acetaldehyde <=> Acetate. Acetaldehyde + NAD+ + H2O <=> Acetate + NADH + H+ (R00710, EC 1.2.1.3). Catalysed by aldehyde dehydrogenase family 9 member A1: ALDH9A1 (137479082); aldehyde dehydrogenase family 7 member A1: ALDH7A1 (137465150).
* Ethanol <=> Acetaldehyde. Ethanol + NAD+ <=> Acetaldehyde + NADH + H+ (R00754, EC 1.1.1.1). Catalysed by S-(hydroxymethyl)glutathione dehydrogenase / alcohol dehydrogenase: 137472450.
* (R)-S-Lactoylglutathione => (R)-Lactate. (R)-S-Lactoylglutathione + H2O <=> Glutathione + (R)-Lactate (R01736, EC 3.1.2.6). Catalysed by hydroxyacylglutathione hydrolase: HAGH (137483863).
* (R)-Lactaldehyde <=> Methylglyoxal. (R)-Lactaldehyde + NAD+ <=> Methylglyoxal + NADH + H+ (R02527, EC 1.1.1.79). Catalysed by glyoxylate/hydroxypyruvate reductase: GRHPR (137465435).
* (R)-S-Lactoylglutathione <=> Methylglyoxal. (R)-S-Lactoylglutathione <=> Glutathione + Methylglyoxal (R02530, EC 4.4.1.5). Catalysed by lactoylglutathione lyase: GLO1 (137471294).

The pathway described above: Pyruvate metabolism - Anomalospiza imberbis (cuckoo-finch)
KEGG pathway aib00620
Class: Metabolism > Carbohydrate metabolism
